EMBL GEMs Rhodonellum psychrophilum GCM71 DSM 17998: Amino acids and related molecules
Organism: Rhodonellum psychrophilum GCM71 DSM 17998
12 reactions and 9 genes.
The model file names no subsystems; reactions are grouped by the subsystem or pathway that their identifiers have in BiGG, VMH, KEGG or MetaCyc, so a group may be only a fragment of its pathway.

reaction | equation | compartment | EC | gene rule | PMID
ARGN_1: Arginase | L-Arginine + H2O -> Urea + L Ornithine | cytosol | 3.5.3.1 | WP_022582340.1 | -
ORNTAC_1: Ornithine transacetylase | N2-Acetyl-L-ornithine + L-Glutamate <-> N-Acetyl-L-glutamate + L Ornithine | cytosol | 2.3.1.35 | WP_019596720.1 | -
DHAD3: Dihydroxy acid dehydratase  2 3 dihydroxy 3 methylpentanoate | (R)-2,3-Dihydroxy-3-methylpentanoate -> H2O + R 2 Oxo 3 methylpentanoate | cytosol | - | WP_019599332.1 | -
ILEDHr: Isoleucine dehydrogenase | H2O + L-Isoleucine + NAD+ <-> H+ + NADH + Ammonium + R 2 Oxo 3 methylpentanoate | cytosol | 1.4.1.20, 1.4.1.9 | WP_019596318.1 | -
GGTAe2: Gamma glutamyltransferase | Reduced glutathione + H2O <-> Cys-Gly + L-Glutamate | extracellular space | 3.4.19, 3.4.19.13 | WP_019600052.1 | -
IG3PS_1: Imidazole glycerol 3 phosphate synthase | L-Glutamine + 5-[(5-phospho-1-deoxyribulos-1-ylamino)methylideneamino]-1-(5-phosphoribosyl)imidazole-4-carboxamide -> 5-Amino-1-(5-Phospho-D-ribosyl)imidazole-4-carboxamide + D-erythro-1-(Imidazol-4-yl)glycerol 3-phosphate + L-Glutamate + 2 H+ | cytosol | 2.4.2.-, 4.1.3.-, 4.3.2. | WP_019597719.1 | -
HSTPTr: Histidinol phosphate transaminase | L-Glutamate + 3-(Imidazol-4-yl)-2-oxopropyl phosphate -> 2-Oxoglutarate + H+ + L-Histidinol phosphate | cytosol | 2.6.1.9 | WP_026333691.1 | -
MMSDHir: Methylmalonate semialdehyde dehydrogenase  acylating | CoA + NAD+ + S Methylmalonate semialdehyde -> CO2 + NADH + Propanoyl-CoA | cytosol | - | - | -
SHSL3: O succinylhomoserine lyase  methanethiol | O-Succinyl-L-homoserine + Methanethiol -> H+ + L-Methionine + Succinate | cytosol | 4.2.99.9 | - | -
METSR_S2: L methionine S oxide reductase  H2O2 | Hydrogen peroxide + L-Methionine -> H2O + L Methionine S oxide | cytosol | - | WP_026333814.1 | -
METSR_S1: L methionine S oxide reductase  trdrd | Reduced thioredoxin + L Methionine S oxide -> H2O + L-Methionine + Oxidized thioredoxin | cytosol | 1.8.4.13, 1.8.4.14 | WP_026333814.1 | -
TRPAS1: Tryptophanase  L cysteine | L-Cysteine + H2O -> H+ + Hydrogen sulfide + Ammonium + Pyruvate | cytosol | 4.4.1.1, 4.4.1.28, 4.4.1.8 | WP_019597323.1 | -